Pathway: Biosynthesis of various plant secondary metabolites - Clavibacter californiensis
KEGG pathway ccaf00999
Organism: Clavibacter californiensis (Prokaryotes > Bacteria > Actinomycetota > Clavibacter)
The steps and any description are KEGG's general ones. This genome's genes are matched to them by orthology.
Only part of this genome's gene assignments is listed here.
Class: Metabolism > Biosynthesis of other secondary metabolites

Reactions
* L-Methionine => S-Adenosyl-L-methionine. Orthophosphate + Diphosphate + S-Adenosyl-L-methionine <=> ATP + L-Methionine + H2O (R00177, EC 2.5.1.6). Catalysed by S-adenosylmethionine synthetase: metK (FGD68_11320).
* cis-beta-D-Glucosyl-2-hydroxycinnamate => cis-2-Hydroxycinnamate. cis-beta-D-Glucosyl-2-hydroxycinnamate + H2O <=> cis-2-Hydroxycinnamate + D-Glucose (R04998, EC 3.2.1.21). Catalysed by beta-glucosidase: FGD68_07285; beta-glucosidase: FGD68_06485, FGD68_13660.
